Organism: Wansuia hejianensis NSJ-29, genome GCF_014337215.1 (Clostridia); 10 of 12 orthologous groups of one pathway present.

- ArgJ, Glutamate N-acetyltransferase (ornithine transacetylase) (COG1364; EC 2.3.1.1;EC 2.3.1.35): H9Q79_RS08595 (WP_118643163.1, 407 aa)
- ArgB, N-acetylglutamate kinase (COG0548; EC 2.7.2.8): H9Q79_RS08590 (WP_118643165.1, 298 aa)
- ArgC, N-acetyl-gamma-glutamylphosphate reductase (COG0002; EC 1.2.1.38): H9Q79_RS08600 (WP_249329643.1, 346 aa)
- ArgD, Acetylornithine aminotransferase (COG4992; EC 2.6.1.11;EC 2.6.1.17): H9Q79_RS08585 (WP_249329642.1, 396 aa)
- ArgE, Acetylornithine deacetylase (COG0624; EC 3.5.1.16): H9Q79_RS01000 (WP_249329023.1, 479 aa)
- CarA, Carbamoylphosphate synthase small subunit (COG0505; EC 6.3.5.5): H9Q79_RS06595 (WP_118648401.1, 357 aa)
- CarB, Carbamoylphosphate synthase large subunit (COG0458; EC 6.3.5.5): H9Q79_RS06590 (WP_249329472.1, 1068 aa), H9Q79_RS07180 (WP_249329533.1, 1075 aa), H9Q79_RS07365 (WP_249329546.1, 388 aa)
- ArgF, Ornithine carbamoyltransferase (COG0078; EC 2.1.3.3): H9Q79_RS12260 (WP_249328389.1, 330 aa)
- ArgG, Argininosuccinate synthase (COG0137; EC 6.3.4.5): H9Q79_RS08605 (WP_249329644.1, 408 aa)
- ArgH, Argininosuccinate lyase (COG0165; EC 4.3.2.1): H9Q79_RS02535 (WP_118642280.1, 461 aa)
Not found in this genome: ArgA (COG1246), ArgD (COG0160)

Pathway or system: Arginine biosynthesis.
